Lysine biosynthesis in Jannaschia faecimaris DSM 100420
Subsystem of EMBL GEMs Jannaschia faecimaris DSM 100420, a genome-scale metabolic model of Jannaschia faecimaris DSM 100420. It holds 3 reactions and 2 genes.
The model file names no subsystems; reactions are grouped by the subsystem or pathway that their identifiers have in BiGG, VMH, KEGG or MetaCyc, so a group may be only a fragment of its pathway.

- Acetyl-CoA + H2O + 2,3,4,5-Tetrahydrodipicolinate → CoA + N-Acetyl-L-2-amino-6-oxopimelate in the cytosol. L-2,3,4,5-tetrahydrodipicolinate N2-acetyltransferase (EC 2.3.1.89), encoded by WP_092641070.1.
- L-Glutamate + N-Acetyl-L-2-amino-6-oxopimelate ⇌ 2-Oxoglutarate + N6-Acetyl-LL-2,6-diaminoheptanedioate in the cytosol. E N-acetyl-L,L-diaminopimelate aminotransferase (EC 2.6.1.-), encoded by WP_092642432.1.
- H2O + N6-Acetyl-LL-2,6-diaminoheptanedioate ⇌ LL-2,6-Diaminoheptanedioate + Acetate in the cytosol. N-acetyl-L,L-diaminopimelate deacetylase (EC 3.5.1.47), no gene assigned.

Genes: WP_092642432.1, WP_092641070.1